Organism: Mesorhizobium atlanticum. Proteins placed by automatic annotation (unreviewed entries).

Sub-pathway: glycolate from 2-phosphoglycolate
Step 1 of 1: phosphoglycolate phosphatase (EC 3.1.3.18). Genes: DPM35_21395 (A0A330GPZ6)
  2-phosphoglycolate + H2O = glycolate + phosphate [RHEA:14369]

Pathway: glycolate biosynthesis (organic acid metabolism) in Mesorhizobium atlanticum.
